A KEGG organism pathway
Organism: Pseudomonas qingdaonensis (Prokaryotes > Bacteria > other Gammaproteobacteria > Pseudomonas)
Derived from the reference map by orthology, which does not show that the pathway is active here.
Only part of this genome's gene assignments is listed here.

Reaction sequence 1
1) Oxaloacetate => Phosphoenolpyruvate. ATP + Oxaloacetate <=> ADP + Phosphoenolpyruvate + CO2 (R00341, EC 4.1.1.49). Catalysed by phosphoenolpyruvate carboxykinase (ATP): KH389_01105.
2) Phosphoenolpyruvate <=> 2-Phospho-D-glycerate. 2-Phospho-D-glycerate <=> Phosphoenolpyruvate + H2O (R00658, EC 4.2.1.11). Catalysed by enolase 1/2/3: eno (KH389_06040).
3) 2-Phospho-D-glycerate <=> 3-Phospho-D-glycerate (R01518, EC 5.4.2.12). Catalysed by 2,3-bisphosphoglycerate-independent phosphoglycerate mutase: gpmI (KH389_01640).
4) 3-Phospho-D-glycerate <=> 3-Phospho-D-glyceroyl phosphate. ATP + 3-Phospho-D-glycerate <=> ADP + 3-Phospho-D-glyceroyl phosphate (R01512, EC 2.7.2.3). Catalysed by phosphoglycerate kinase: KH389_02110.
5) 3-Phospho-D-glyceroyl phosphate <=> D-Glyceraldehyde 3-phosphate. D-Glyceraldehyde 3-phosphate + Orthophosphate + NAD+ <=> 3-Phospho-D-glyceroyl phosphate + NADH + H+ (R01061, EC 1.2.1.12). Catalysed by glyceraldehyde 3-phosphate dehydrogenase (phosphorylating): gap (KH389_05275), KH389_18490.
6) D-Glyceraldehyde 3-phosphate <=> Glycerone phosphate (R01015, EC 5.3.1.1). Catalysed by triosephosphate isomerase (TIM): tpiA (KH389_23170).
7) Glycerone phosphate + D-Glyceraldehyde 3-phosphate <=> D-Fructose 1,6-bisphosphate. D-Fructose 1,6-bisphosphate <=> Glycerone phosphate + D-Glyceraldehyde 3-phosphate (R01068, EC 4.1.2.13). Catalysed by fructose-bisphosphate aldolase, class II: fba (KH389_02125).
8) D-Fructose 1,6-bisphosphate => D-Fructose 6-phosphate. D-Fructose 1,6-bisphosphate + H2O <=> D-Fructose 6-phosphate + Orthophosphate (R00762, EC 3.1.3.11). Catalysed by fructose-1,6-bisphosphatase I: KH389_01705.

Reaction sequence 2
1) Pyruvate + Thiamin diphosphate => 2-(alpha-Hydroxyethyl)thiamine diphosphate. Pyruvate + Thiamin diphosphate <=> 2-(alpha-Hydroxyethyl)thiamine diphosphate + CO2 (R00014, EC 1.2.4.1). Catalysed by pyruvate dehydrogenase E1 component: aceE (KH389_14415), mdeB (KH389_22155), aceE (KH389_24970).
2) 2-(alpha-Hydroxyethyl)thiamine diphosphate + Enzyme N6-(lipoyl)lysine <=> [Dihydrolipoyllysine-residue acetyltransferase] S-acetyldihydrolipoyllysine + Thiamin diphosphate (R03270, EC 1.2.4.1). Catalysed by pyruvate dehydrogenase E1 component: aceE, mdeB.
3) [Dihydrolipoyllysine-residue acetyltransferase] S-acetyldihydrolipoyllysine <=> Acetyl-CoA + Enzyme N6-(dihydrolipoyl)lysine. Acetyl-CoA + Enzyme N6-(dihydrolipoyl)lysine <=> CoA + [Dihydrolipoyllysine-residue acetyltransferase] S-acetyldihydrolipoyllysine (R02569, EC 2.3.1.12). Catalysed by pyruvate dehydrogenase E2 component (dihydrolipoyllysine-residue acetyltransferase): KH389_02860, aceF (KH389_24975).
  Alternative to steps 1-3: Pyruvate => Acetyl-CoA. Pyruvate + CoA + NAD+ <=> Acetyl-CoA + CO2 + NADH + H+ (R00209, EC 1.2.1.104). Catalysed by pyruvate dehydrogenase E1 component: aceE, mdeB; dihydrolipoyl dehydrogenase: lpdA (KH389_08205), lpdA (KH389_09335), lpdA (KH389_26975); pyruvate dehydrogenase E2 component (dihydrolipoyllysine-residue acetyltransferase): KH389_02860, aceF.
4) Enzyme N6-(dihydrolipoyl)lysine <=> Enzyme N6-(lipoyl)lysine. Enzyme N6-(dihydrolipoyl)lysine + NAD+ <=> Enzyme N6-(lipoyl)lysine + NADH + H+ (R07618, EC 1.8.1.4). Catalysed by dihydrolipoyl dehydrogenase: lpdA.

Reaction sequence 3 (genes listed for only part of it)
1) alpha-D-Glucose => alpha-D-Glucose 6-phosphate. ATP + alpha-D-Glucose <=> ADP + alpha-D-Glucose 6-phosphate (R01786, EC 2.7.1.2). Catalysed by glucokinase: KH389_05285.
2) alpha-D-Glucose 6-phosphate <=> D-Fructose 6-phosphate (R13199, EC 5.3.1.9). Catalysed by glucose-6-phosphate isomerase: pgi (KH389_23085).
3) D-Fructose 6-phosphate => D-Fructose 1,6-bisphosphate. Reaction R00756 or R05805.
4) D-Fructose 1,6-bisphosphate <=> Glycerone phosphate + D-Glyceraldehyde 3-phosphate. Reaction R01068 (fba), as in step 7 of reaction sequence 1.
5) Glycerone phosphate <=> D-Glyceraldehyde 3-phosphate. Reaction R01015 (tpiA), as in step 6 of reaction sequence 1.
6) D-Glyceraldehyde 3-phosphate <=> 3-Phospho-D-glyceroyl phosphate. Reaction R01061 (gap, KH389_18490), as in step 5 of reaction sequence 1.
7) 3-Phospho-D-glyceroyl phosphate <=> 3-Phospho-D-glycerate. Reaction R01512 (KH389_02110), as in step 4 of reaction sequence 1.
8) 3-Phospho-D-glycerate <=> 2-Phospho-D-glycerate. Reaction R01518 (gpmI), as in step 3 of reaction sequence 1.
9) 2-Phospho-D-glycerate <=> Phosphoenolpyruvate. Reaction R00658 (eno), as in step 2 of reaction sequence 1.
10) Phosphoenolpyruvate => Pyruvate. ATP + Pyruvate <=> ADP + Phosphoenolpyruvate (R00200, EC 2.7.1.40). Catalysed by pyruvate kinase: pyk (KH389_08725), pyk (KH389_21725).

Further reactions
  beta-D-Glucose => beta-D-Glucose 6-phosphate. ATP + beta-D-Glucose <=> ADP + beta-D-Glucose 6-phosphate (R01600, EC 2.7.1.2). Catalysed by glucokinase: KH389_05285.
  alpha-D-Glucose 6-phosphate <=> beta-D-Glucose 6-phosphate (R02739, EC 5.1.3.15, 5.3.1.9). Catalysed by glucose-6-phosphate 1-epimerase: KH389_26785; glucose-6-phosphate isomerase: pgi.
  alpha-D-Glucose 6-phosphate <=> beta-D-Fructose 6-phosphate (R02740, EC 5.3.1.9). Catalysed by glucose-6-phosphate isomerase: pgi.
  D-Glyceraldehyde 3-phosphate => 3-Phospho-D-glycerate. D-Glyceraldehyde 3-phosphate + NADP+ + H2O <=> 3-Phospho-D-glycerate + NADPH + H+ (R01058, EC 1.2.1.9). Catalysed by glyceraldehyde-3-phosphate dehydrogenase (NADP+): KH389_12410.
  Pyruvate <=> Phosphoenolpyruvate. ATP + Pyruvate + H2O <=> AMP + Phosphoenolpyruvate + Orthophosphate (R00199, EC 2.7.9.2). Catalysed by pyruvate, water dikinase: ppsA (KH389_18820).
  Acetate => Acetyl-CoA. ATP + Acetate + CoA <=> AMP + Diphosphate + Acetyl-CoA (R00235, EC 6.2.1.1). Catalysed by acetyl-CoA synthetase: acs (KH389_08040), KH389_09950, acs (KH389_23090).
  Acetaldehyde <=> Acetate. Acetaldehyde + NADP+ + H2O <=> Acetate + NADPH + H+ (R00711, EC 1.2.1.-). Catalysed by aldehyde dehydrogenase: KH389_09980, KH389_23710.
  Ethanol <=> Acetaldehyde. Ethanol + NADP+ <=> Acetaldehyde + NADPH + H+ (R00746, EC 1.1.1.2). Catalysed by alcohol dehydrogenase (NADP+): KH389_10640, KH389_14425.
  Ethanol <=> Acetaldehyde. Ethanol + NAD+ <=> Acetaldehyde + NADH + H+ (R00754, EC 1.1.1.1). Catalysed by S-(hydroxymethyl)glutathione dehydrogenase / alcohol dehydrogenase: KH389_06060; alcohol dehydrogenase: yiaY (KH389_13660).
  D-Glucose 1-phosphate <=> alpha-D-Glucose 6-phosphate (R00959, EC 5.4.2.2). Catalysed by phosphoglucomutase: pgm (KH389_11670); phosphomannomutase / phosphoglucomutase: KH389_26535.
  Ethanol <=> Acetaldehyde. Ethanol + 2 Ferricytochrome c <=> 2 Ferrocytochrome c + Acetaldehyde + 2 H+ (R05198, EC 1.1.2.8). Catalysed by alcohol dehydrogenase (cytochrome c): exaA (KH389_13270).
  Ethanol => Acetaldehyde. Ethanol + Ubiquinone <=> Acetaldehyde + Ubiquinol (R09479, EC 1.1.5.5). Catalysed by alcohol dehydrogenase (quinone), cytochrome c subunit: KH389_15120.

This pathway is Glycolysis / Gluconeogenesis - Pseudomonas qingdaonensis.
KEGG pathway pqi00010
Class: Metabolism > Carbohydrate metabolism

Modules complete in this genome
  Glycolysis, core module involving three-carbon compounds (M00002)
  Gluconeogenesis, oxaloacetate => fructose-6P (M00003)
  Pyruvate oxidation, pyruvate => acetyl-CoA (M00307)
